MapMan bin: Protein biosynthesis > organelle machinery > plastidial ribosome > large ribosomal subunit proteome > component psRPL10 or mtRPL10
Species: Ananas comosus
Database: MapMan bin assignment (PLAZA 5.0)
Identifier: 17.7.2.1.8
Parent bin: Protein biosynthesis > organelle machinery > plastidial ribosome > large ribosomal subunit proteome

Genes assigned to this bin (2):
- LOC109712083 (50S ribosomal protein L10, chloroplastic)
- LOC109724290 (50S ribosomal protein L10, chloroplastic-like)
